Organism: Homo sapiens

Predicted complexes listed under this subunit:
1. [this subunit], HYI, ZNF319 [hu.MAP3]
2. [this subunit], TST, TMEM184A [hu.MAP3]
3. [this subunit], ME2, TST, TMEM184A [hu.MAP3]

Subunit: ACADM